A KEGG organism pathway
Organism: Tetraodon nigroviridis (spotted green pufferfish) (Eukaryotes > Animals > Fishes > other Teleostei)
Projected from a reference pathway through KEGG orthologs, so not all of it need apply to this organism.
Only part of this genome's gene assignments is listed here.

Genes
GSTEN00007190G001: unnamed protein product [K03283]
GSTEN00007191G001: unnamed protein product [K03283]
GSTEN00007193G001: unnamed protein product [K03283]
GSTEN00016340G001: unnamed protein product [K03283]
GSTEN00028179G001: unnamed protein product [K03283]
GSTEN00034205G001: unnamed protein product [K03283]
GSTEN00031362G001: unnamed protein product [K09564; EC 5.2.1.8]
GSTEN00022542G001: unnamed protein product [K09567; EC 5.2.1.8]
GSTEN00026565G001: unnamed protein product [K10599; EC 2.3.2.27]
GSTEN00033915G001: unnamed protein product [K11095]
GSTEN00022086G001: unnamed protein product [K11096]
GSTEN00014161G001: unnamed protein product [K11097]
GSTEN00023807G001: unnamed protein product [K11098]
GSTEN00013713G001: unnamed protein product [K11984]
GSTEN00025748G001: unnamed protein product [K12621]
GSTEN00029904G001: unnamed protein product [K12811; EC 5.6.2.7]
GSTEN00021923G001: unnamed protein product [K12813; EC 5.6.2.6]
GSTEN00017753G001: unnamed protein product [K12815; EC 5.6.2.6]
GSTEN00003895G001: unnamed protein product [K12818; EC 5.6.2.6]
GSTEN00005384G001: unnamed protein product [K12818; EC 5.6.2.6]
GSTEN00023248G001: unnamed protein product [K12820; EC 5.6.2.6]
GSTEN00002297G001: unnamed protein product [K12823; EC 5.6.2.7]
GSTEN00032507G001: unnamed protein product [K12823; EC 5.6.2.7]
GSTEN00027817G001: unnamed protein product [K12835; EC 5.6.2.7]
GSTEN00015362G001: unnamed protein product [K12843]
GSTEN00015397G001: unnamed protein product [K12844]
GSTEN00031119G001: unnamed protein product [K12846]
GSTEN00037494G001: unnamed protein product [K12858; EC 5.6.2.7]
GSTEN00031383G001: unnamed protein product [K12868]
GSTEN00013743G001: unnamed protein product [K12877]
GSTEN00022178G001: unnamed protein product [K12879]
GSTEN00018478G001: unnamed protein product [K12888]
GSTEN00004149G001: unnamed protein product [K13025; EC 5.6.2.7]
GSTEN00006655G001: unnamed protein product [K13098]
GSTEN00018972G001: unnamed protein product [K13106]

The pathway described above: Spliceosome - Tetraodon nigroviridis (spotted green pufferfish)
KEGG pathway tng03040
Class: Genetic Information Processing > Transcription

After transcription, eukaryotic mRNA precursors contain protein-coding exons and noncoding introns. In the following splicing, introns are excised and exons are joined by a macromolecular complex, the spliceosome. The standard spliceosome is made up of five small nuclear ribonucleoproteins (snRNPs), U1, U2, U4, U5, and U6 snRNPs, and several spliceosome-associated proteins (SAPs). Spliceosomes are not a simple stable complex, but a dynamic family of particles that assemble on the mRNA precursor and help fold it into a conformation that allows transesterification to proceed. Various spliceosome forms (e.g. A-, B- and C-complexes) have been identified.
